Organism: Oryza glaberrima. PlantSEED functional roles with their genes and reactions; genes were assigned by protein similarity to curated Arabidopsis enzymes.

Apyrase, ATP-diphosphatase (EC 3.6.1.5)
  genes: LOC127767126 (ORGLA03G0153300), LOC127779871 (ORGLA07G0209500)
  H2O + CDP => Phosphate + CMP + H+
  H2O + TTP => Phosphate + H+ + dTDP
  H2O + CTP => Phosphate + H+ + CDP
  H2O + UTP => Phosphate + UDP + H+
  H2O + UDP => Phosphate + H+ + UMP
  H2O + dTDP => Phosphate + H+ + dTMP
Uridine monophosphate/cytidine monophosphate kinase (EC 2.7.4.14)
  genes: ORGLA02G0299700, LOC127776614 (ORGLA06G0060700), LOC127780888 (ORGLA07G0176600)
  ATP + UMP <=> ADP + UDP
  ATP + CMP <=> ADP + CDP
Nucleoside diphosphate kinase (EC 2.7.4.6)
  genes: ORGLA05G0245100, LOC127752911 (ORGLA10G0138700), ORGLA12G0132800
  ATP + dCDP <=> ADP + dCTP
  ATP + dTDP <=> ADP + TTP
  ATP + GDP <=> ADP + GTP
  ATP + dUDP <=> ADP + dUTP
  ATP + CDP <=> ADP + CTP
  ATP + UDP <=> ADP + UTP
  ATP + dADP <=> ADP + dATP
  ATP + dGDP <=> ADP + dGTP
Carbamoyl-phosphate synthase large chain (EC 6.3.5.5)
  genes: LOC127775235 (ORGLA01G0165700)
  H2O + 2 ATP + L-Glutamine + H2CO3 <=> 2 ADP + Phosphate + L-Glutamate + 2 H+ + Carbamoylphosphate
Aspartate carbamoyltransferase (EC 2.1.3.2)
  genes: LOC127781247 (ORGLA08G0066100)
  L-Aspartate + Carbamoylphosphate <=> Phosphate + H+ + N-Carbamoyl-L-aspartate
Dihydroorotase (EC 3.5.2.3)
  genes: LOC127780532 (ORGLA01G0251300)
  H2O + S-Dihydroorotate <=> H+ + N-Carbamoyl-L-aspartate
Orotidine 5'-phosphate decarboxylase (EC 4.1.1.23)
  genes: LOC127773364 (ORGLA01G0378900), LOC127773372 (ORGLA01G0379000)
  H+ + Orotidylic acid => CO2 + UMP
Orotate phosphoribosyltransferase (EC 2.4.2.10)
  genes: LOC127773364 (ORGLA01G0378900), LOC127773372 (ORGLA01G0379000)
  PPi + Orotidylic acid <=> PRPP + Orotate
Ribonucleotide reductase of class Ia (aerobic), alpha subunit (EC 1.17.4.1)
  genes: LOC127761118 (ORGLA02G0316300), LOC127777659 (ORGLA06G0042600)
  H2O + dUTP + Ox-Thioredoxin <=> UTP + Red-Thioredoxin
  H2O + dCTP + Ox-Thioredoxin <=> CTP + Red-Thioredoxin
  H2O + dADP + Ox-Thioredoxin <=> ADP + Red-Thioredoxin
  H2O + dGDP + Ox-Thioredoxin <=> GDP + Red-Thioredoxin
  H2O + dCDP + Ox-Thioredoxin <=> CDP + Red-Thioredoxin
  H2O + dGTP + Ox-Thioredoxin <=> GTP + Red-Thioredoxin
  H2O + dUDP + Ox-Thioredoxin <=> UDP + Red-Thioredoxin
  H2O + dATP + Ox-Thioredoxin <=> ATP + Red-Thioredoxin
Ribonucleotide reductase of class Ia (aerobic), beta subunit (EC 1.17.4.1)
  genes: ORGLA06G0016700, ORGLA06G0093000
  H2O + dUTP + Ox-Thioredoxin <=> UTP + Red-Thioredoxin
  H2O + dCTP + Ox-Thioredoxin <=> CTP + Red-Thioredoxin
  H2O + dADP + Ox-Thioredoxin <=> ADP + Red-Thioredoxin
  H2O + dGDP + Ox-Thioredoxin <=> GDP + Red-Thioredoxin
  H2O + dCDP + Ox-Thioredoxin <=> CDP + Red-Thioredoxin
  H2O + dGTP + Ox-Thioredoxin <=> GTP + Red-Thioredoxin
  H2O + dUDP + Ox-Thioredoxin <=> UDP + Red-Thioredoxin
  H2O + dATP + Ox-Thioredoxin <=> ATP + Red-Thioredoxin
Thymidylate synthase (EC 2.1.1.45)
  genes: LOC127754870 (ORGLA11G0116900), ORGLA12G0101900
  5-10-Methylenetetrahydrofolate + dUMP => dTMP + Dihydrofolate
CTP synthase (EC 6.3.4.2)
  genes: LOC127780818 (ORGLA01G0183200), LOC127768447 (ORGLA01G0203300), ORGLA03G0414200, ORGLA05G0228600, LOC127773468 (ORGLA05G0230200), LOC127757285 (ORGLA12G0135700)
  H2O + ATP + L-Glutamine + UTP <=> ADP + Phosphate + L-Glutamate + CTP + 2 H+
Dihydroorotate dehydrogenase [quinone] (EC 1.3.5.2)
  genes: LOC127769482 (ORGLA03G0402400), ORGLA04G0258200
  S-Dihydroorotate + Ubiquinone-8 => Orotate + Ubiquinol-8

PlantSEED subsystem: Pyrimidine de novo biosynthesis.
Class: Energy; Nucleic acids
MetaCyc pathways covered: UMP biosynthesis I